Aeromonas_bestiarum_S14_bc14_testmultiplegenomes (TheMEMOLab/SalmonMicrobialGenomeAtlas_SMGA): Starch and sucrose metabolism
Organism: Aeromonas bestiarum
16 reactions and 8 genes.

- 2-Deoxy-D-glucose 6-phosphate + H2O <=> 2-deoxy-D-glucose + H+ + phosphate in the cytosol. 2-Deoxy-D-glucose 6-phosphate phosphohydrolase (EC 3.1.3.68), encoded by Aeromonas_bestiarum_S14_bc14__testmultiplegenomes.RAST.CDS.2698.
- cellobiose + H2O => 2 D-glucose in the cytosol. 1,4-beta-D-Glucan glucohydrolase (EC 3.2.1.21, 3.2.1.74), encoded by Aeromonas_bestiarum_S14_bc14__testmultiplegenomes.RAST.CDS.3353.
- Maltose + phosphate <=> beta D-Glucose 1-phosphate + D-glucose in the cytosol. Maltose phosphorylase, encoded by Aeromonas_bestiarum_S14_bc14__testmultiplegenomes.RAST.CDS.3017.
- H2O + alpha,alpha-Trehalose 6-phosphate => D-Glucose 6-phosphate + D-glucose in the cytosol. trehalose-6-phosphate hydrolase (EC 3.2.1.122, 3.2.1.93), encoded by Aeromonas_bestiarum_S14_bc14__testmultiplegenomes.RAST.CDS.4560 or Aeromonas_bestiarum_S14_bc14__testmultiplegenomes.RAST.CDS.3899.
- Maltose + maltotriose => D-glucose + Maltotetraose in the cytosol. Amylomaltase (maltotriose) (EC 2.4.1.25), encoded by Aeromonas_bestiarum_S14_bc14__testmultiplegenomes.RAST.CDS.4371.
- Maltose + Maltotetraose => D-glucose + maltopentaose in the cytosol. Amylomaltase (maltotetraose) (EC 2.4.1.25), encoded by Aeromonas_bestiarum_S14_bc14__testmultiplegenomes.RAST.CDS.4371.
- Maltose + maltopentaose => D-glucose + Maltohexaose in the cytosol. Amylomaltase (maltopentaose) (EC 2.4.1.25), encoded by Aeromonas_bestiarum_S14_bc14__testmultiplegenomes.RAST.CDS.4371.
- Maltose + Maltohexaose => D-glucose + maltoheptaose in the cytosol. Amylomaltase (maltohexaose) (EC 2.4.1.25), encoded by Aeromonas_bestiarum_S14_bc14__testmultiplegenomes.RAST.CDS.4371.
- H2O + Maltohexaose => D-glucose + maltopentaose in the cytosol. Maltodextrin glucosidase (maltohexaose) (EC 3.2.1.20), encoded by Aeromonas_bestiarum_S14_bc14__testmultiplegenomes.RAST.CDS.404.
- H2O + maltopentaose => D-glucose + Maltotetraose in the cytosol. Maltodextrin glucosidase (maltopentaose) (EC 3.2.1.20, 3.2.1.74), encoded by Aeromonas_bestiarum_S14_bc14__testmultiplegenomes.RAST.CDS.404.
- maltopentaose + phosphate <=> D-Glucose 1-phosphate + Maltotetraose in the cytosol. Maltodextrin phosphorylase (maltopentaose) (EC 2.4.1.1), encoded by Aeromonas_bestiarum_S14_bc14__testmultiplegenomes.RAST.CDS.3017.
- Maltohexaose + phosphate <=> D-Glucose 1-phosphate + maltopentaose in the cytosol. Maltodextrin phosphorylase (maltohexaose) (EC 2.4.1.1), encoded by Aeromonas_bestiarum_S14_bc14__testmultiplegenomes.RAST.CDS.3017.
- Maltotetraose + phosphate => D-Glucose 1-phosphate + maltotriose in the cytosol. maltodextrin phosphorylase, encoded by Aeromonas_bestiarum_S14_bc14__testmultiplegenomes.RAST.CDS.3017.
- H2O + maltotriose => D-glucose + Maltose in the cytosol. Maltodextrin Glucosidase (Maltotriose) (EC 3.2.1.20), encoded by Aeromonas_bestiarum_S14_bc14__testmultiplegenomes.RAST.CDS.404.
- H2O + Maltose => 2 D-glucose in the cytosol. Alpha-Glucosidase (EC 3.2.1.20), encoded by Aeromonas_bestiarum_S14_bc14__testmultiplegenomes.RAST.CDS.404.
- Acetyl-CoA + Maltose <=> Acetyl-maltose + CoA in the cytosol. maltose O-acetyltransferase (EC 2.3.1.79), encoded by Aeromonas_bestiarum_S14_bc14__testmultiplegenomes.RAST.CDS.1125.